S-adenosyl-L-methionine biosynthesis in Azospirillum cavernae

Class: Amino-acid biosynthesis. Proteins placed by automatic annotation (unreviewed entries).

Sub-pathway: S-adenosyl-L-methionine from L-methionine
Step 1 of 1: methionine adenosyltransferase (EC 2.5.1.6). Genes: metK (D3877_15280, A0A418VWK1)
  L-methionine + ATP + H2O = S-adenosyl-L-methionine + phosphate + diphosphate [RHEA:21080]
